GMP biosynthesis in Besnoitia besnoiti

Class: Purine metabolism. Proteins placed by automatic annotation (unreviewed entries).

Other members. Genes: BESB_010710 (A0A2A9ML88)
